L-tryptophan degradation via kynurenine pathway in Burkholderia latens

Class: Amino-acid degradation. Proteins placed by automatic annotation (unreviewed entries).

Sub-pathway: L-kynurenine from L-tryptophan
Step 1 of 2: tryptophan 2,3-dioxygenase (EC 1.13.11.11). Genes: kynA (F7R21_20805, A0A6H9SW22)
  L-tryptophan + O2 = N-formyl-L-kynurenine [RHEA:24536]
Step 2 of 2: arylformamidase (EC 3.5.1.9). Genes: kynB (F7R21_20815, A0A6H9T7H8)
  N-formyl-L-kynurenine + H2O = L-kynurenine + formate + H(+) [RHEA:13009]
